Phenylalanine metabolism - Acinetobacter seifertii
KEGG pathway asei00360
Organism: Acinetobacter seifertii (Prokaryotes > Bacteria > other Gammaproteobacteria > Acinetobacter)
Genes are placed on KEGG's reference pathway by orthology. The organism may not use every step.
Class: Metabolism > Amino acid metabolism

Phenylacetate degradation, phenylaxetate => acetyl-CoA/succinyl-CoA (module M00878, partly present)
1) Phenylacetic acid => Phenylacetyl-CoA. ATP + Phenylacetic acid + CoA <=> AMP + Diphosphate + Phenylacetyl-CoA (R02539, EC 6.2.1.30). Catalysed by phenylacetate-CoA ligase: paaF (I8T81_12030).
2) Phenylacetyl-CoA => 2-(1,2-Epoxy-1,2-dihydrophenyl)acetyl-CoA. Phenylacetyl-CoA + Oxygen + NADPH + H+ <=> 2-(1,2-Epoxy-1,2-dihydrophenyl)acetyl-CoA + H2O + NADP+ (R09838, EC 1.14.13.149). Catalysed by ring-1,2-phenylacetyl-CoA epoxidase subunit PaaA: paaA (I8T81_12075); ring-1,2-phenylacetyl-CoA epoxidase subunit PaaB: paaB (I8T81_12070); ring-1,2-phenylacetyl-CoA epoxidase subunit PaaC: paaC (I8T81_12065); ring-1,2-phenylacetyl-CoA epoxidase subunit PaaD: paaJ (I8T81_12060); ring-1,2-phenylacetyl-CoA epoxidase subunit PaaE: paaK (I8T81_12055).
3) 2-(1,2-Epoxy-1,2-dihydrophenyl)acetyl-CoA <=> 2-Oxepin-2(3H)-ylideneacetyl-CoA (R09837, EC 5.3.3.18). Catalysed by 2-(1,2-epoxy-1,2-dihydrophenyl)acetyl-CoA isomerase: I8T81_12045.
4) 2-Oxepin-2(3H)-ylideneacetyl-CoA => 3-Oxo-5,6-dehydrosuberyl-CoA semialdehyde. 2-Oxepin-2(3H)-ylideneacetyl-CoA + H2O <=> 3-Oxo-5,6-dehydrosuberyl-CoA semialdehyde (R09836, EC 3.3.2.12). Catalysed by oxepin-CoA hydrolase / 3-oxo-5,6-dehydrosuberyl-CoA semialdehyde dehydrogenase: paaZ (I8T81_12080).
5) 3-Oxo-5,6-dehydrosuberyl-CoA semialdehyde => 3-Oxo-5,6-dehydrosuberyl-CoA. 3-Oxo-5,6-dehydrosuberyl-CoA semialdehyde + NADP+ + H2O <=> 3-Oxo-5,6-dehydrosuberyl-CoA + NADPH + H+ (R09820, EC 1.2.1.91). Catalysed by oxepin-CoA hydrolase / 3-oxo-5,6-dehydrosuberyl-CoA semialdehyde dehydrogenase: paaZ.
6) 3-Oxo-5,6-dehydrosuberyl-CoA => 5-Carboxy-2-pentenoyl-CoA. 3-Oxo-5,6-dehydrosuberyl-CoA + CoA <=> 5-Carboxy-2-pentenoyl-CoA + Acetyl-CoA (R09839, EC 2.3.1.223). Catalysed by 2-(1,2-epoxy-1,2-dihydrophenyl)acetyl-CoA isomerase: I8T81_12045.
7) 5-Carboxy-2-pentenoyl-CoA => (3S)-3-Hydroxyadipyl-CoA. 5-Carboxy-2-pentenoyl-CoA + H2O <=> (3S)-3-Hydroxyadipyl-CoA (R06942, EC 4.2.1.17). Catalysed by enoyl-CoA hydratase: I8T81_11765, I8T81_12050, I8T81_18165.
8) (3S)-3-Hydroxyadipyl-CoA => 3-Oxoadipyl-CoA. (3S)-3-Hydroxyadipyl-CoA + NAD+ <=> 3-Oxoadipyl-CoA + NADH + H+ (R06941, EC 1.1.1.157). Catalysed by 3-hydroxybutyryl-CoA dehydrogenase: I8T81_11775, I8T81_12040.
9) 3-Oxoadipyl-CoA => Succinyl-CoA. Reaction R00829. No gene is listed for this step.

Trans-cinnamate degradation, trans-cinnamate => acetyl-CoA (module M00545, partly present)
1) trans-Cinnamate => cis-3-(3-Carboxyethenyl)-3,5-cyclohexadiene-1,2-diol. trans-Cinnamate + Oxygen + NADH + H+ <=> cis-3-(3-Carboxyethenyl)-3,5-cyclohexadiene-1,2-diol + NAD+ (R06783, EC 1.14.12.19). Catalysed by 3-phenylpropionate/trans-cinnamate dioxygenase ferredoxin reductase component: I8T81_14245; 3-phenylpropionate/trans-cinnamate dioxygenase ferredoxin component: I8T81_06720.
2) cis-3-(3-Carboxyethenyl)-3,5-cyclohexadiene-1,2-diol => trans-2,3-Dihydroxycinnamate. Reaction R06785. No gene is listed for this step.
3) From the substrate of step 1: trans-Cinnamate => trans-3-Hydroxycinnamate. Reaction R06781. No gene is listed for this step.
4) trans-3-Hydroxycinnamate => trans-2,3-Dihydroxycinnamate. trans-3-Hydroxycinnamate + Oxygen + NADH + H+ <=> trans-2,3-Dihydroxycinnamate + H2O + NAD+ (R06787, EC 1.14.13.127). Catalysed by 3-(3-hydroxy-phenyl)propionate hydroxylase: I8T81_09215.
5) trans-2,3-Dihydroxycinnamate => 2-Hydroxy-6-ketononatrienedioate. Reaction R06788. No gene is listed for this step.
6) 2-Hydroxy-6-ketononatrienedioate => 2-Hydroxy-2,4-pentadienoate. Reaction R06789. No gene is listed for this step.
7) 2-Hydroxy-2,4-pentadienoate => 4-Hydroxy-2-oxopentanoate. 2-Hydroxy-2,4-pentadienoate + H2O <=> 4-Hydroxy-2-oxopentanoate (R02601, EC 4.2.1.80). Catalysed by 2-keto-4-pentenoate hydratase: I8T81_09220.
8) 4-Hydroxy-2-oxopentanoate => Acetaldehyde. Acetaldehyde + Pyruvate <=> 4-Hydroxy-2-oxopentanoate (R00750, EC 4.1.3.39). Catalysed by 4-hydroxy 2-oxovalerate aldolase: dmpG (I8T81_09230).
9) Acetaldehyde <=> Acetyl-CoA. Acetaldehyde + CoA + NAD+ <=> Acetyl-CoA + NADH + H+ (R00228, EC 1.2.1.10). Catalysed by acetaldehyde dehydrogenase: I8T81_09225.

Further reactions
3-(3-Hydroxyphenyl)propanoic acid => 3-(2,3-Dihydroxyphenyl)propanoate. 3-(3-Hydroxyphenyl)propanoic acid + Oxygen + NADH + H+ <=> 3-(2,3-Dihydroxyphenyl)propanoate + H2O + NAD+ (R06786, EC 1.14.13.127). Catalysed by 3-(3-hydroxy-phenyl)propionate hydroxylase: I8T81_09215.
Phenylpropanoate => cis-3-(Carboxy-ethyl)-3,5-cyclo-hexadiene-1,2-diol. Phenylpropanoate + Oxygen + NADH + H+ <=> cis-3-(Carboxy-ethyl)-3,5-cyclo-hexadiene-1,2-diol + NAD+ (R06782, EC 1.14.12.19). Catalysed by 3-phenylpropionate/trans-cinnamate dioxygenase ferredoxin reductase component: I8T81_14245; 3-phenylpropionate/trans-cinnamate dioxygenase ferredoxin component: I8T81_06720.
Phenylacetyl-CoA => Phenylacetic acid. Phenylacetyl-CoA + H2O <=> Phenylacetic acid + CoA (R09840, EC 3.1.2.-). Catalysed by acyl-CoA thioesterase: I8T81_12015.
Phenylpyruvate <=> L-Phenylalanine. L-Phenylalanine + 2-Oxoglutarate <=> Phenylpyruvate + L-Glutamate (R00694, EC 2.6.1.1, 2.6.1.57, 2.6.1.9). Catalysed by aspartate aminotransferase: I8T81_05015, I8T81_15330; histidinol-phosphate aminotransferase: I8T81_15660; aromatic-amino-acid transaminase: I8T81_18370.
D-Phenylalanine => Phenylpyruvate. D-Phenylalanine + H2O + Quinone <=> Phenylpyruvate + Ammonia + Hydroquinone (R01374, EC 1.4.5.1). Catalysed by D-amino-acid dehydrogenase: I8T81_07790, I8T81_13625, I8T81_18215.
Phenylpyruvate => 2-Hydroxyphenylacetate. Phenylpyruvate + Oxygen <=> 2-Hydroxyphenylacetate + CO2 (R01372, EC 1.13.11.27). Catalysed by 4-hydroxyphenylpyruvate dioxygenase: hppD (I8T81_00330).
Phenylacetaldehyde <=> Phenylacetic acid. Phenylacetaldehyde + NAD+ + H2O <=> Phenylacetic acid + NADH + H+ (R02536, EC 1.2.1.39). Catalysed by phenylacetaldehyde dehydrogenase: I8T81_08750.
2-Phenylacetamide => Phenylacetic acid. 2-Phenylacetamide + H2O <=> Phenylacetic acid + Ammonia (R02540, EC 3.5.1.4). Catalysed by amidase: I8T81_08690.
L-Phenylalanine => 2-Phenylacetamide. L-Phenylalanine + Oxygen <=> 2-Phenylacetamide + CO2 (R00698, EC 1.11.1.21). Catalysed by catalase-peroxidase: katG (I8T81_16690).
Phenethylamine <=> Phenylacetaldehyde. Phenethylamine + Oxygen + H2O <=> Phenylacetaldehyde + Ammonia + Hydrogen peroxide (R02613, EC 1.4.3.21). Catalysed by primary-amine oxidase: tynA (I8T81_08740).
